# Pseudolactococcus raffinolactis WiKim0068

Carbohydrate-active enzymes of this genome, by CAZy family (locus or protein name [GenBank protein]).
Taxonomy ID: 1366
Lineage: cellular organisms; Bacteria; Bacillati; Bacillota; Bacilli; Lactobacillales; Streptococcaceae; Pseudolactococcus
Glycoside Hydrolases (GH) in 31 proteins; GlycosylTransferases (GT) in 28 proteins; Carbohydrate Esterases (CE) in 2 proteins; Carbohydrate-Binding Modules (CBM) in 6 proteins

GH1 (6): CMV25_07355 [ATC61700.1]; CMV25_10790 [ATC62314.1]; CMV25_03790 [ATC61058.1]; CMV25_05855 [ATC61424.1]; CMV25_07195 [ATC61669.1]; CMV25_04460 [ATC61177.1]
GH8 (1): CMV25_07930 [ATC61807.1]
GH13 (8): CMV25_10585 (GtfA) [ATC62278.1]; CMV25_07485 (fragment) [ATC62386.1]; CMV25_10925 [ATC62424.1]; CMV25_09100 [ATC62005.1]; CMV25_08330 (TreC) [ATC61884.1]; CMV25_09090 [ATC62003.1]; CMV25_06580 [ATC61551.1]; CMV25_09095 [ATC62004.1]
GH23 (1): CMV25_02040 [ATC62350.1]
GH25 (1): CMV25_10855 [ATC62326.1]
GH25+CBM50+CBM50 (1): CMV25_07785 [ATC61782.1]
GH32 (2): CMV25_11155 [ATC62481.1]; CMV25_00260 [ATC60408.1]
GH36 (1): CMV25_10650 [ATC62291.1]
GH42 (1): CMV25_10890 [ATC62333.1]
GH65 (2): CMV25_09105 [ATC62006.1]; CMV25_11075 [ATC62447.1]
GH73 (1): CMV25_06215 (fragment) [ATC61482.1]
GH77 (1): CMV25_03705 [ATC61041.1]
GH170 (2): CMV25_09400 [ATC62056.1]; CMV25_00825 [ATC60516.1]
GT2 (10): CMV25_06125 [ATC61465.1]; CMV25_05560 [ATC61373.1]; CMV25_04090 [ATC61107.1]; CMV25_09990 [ATC62165.1]; CMV25_06140 [ATC61467.1]; CMV25_06110 [ATC61462.1]; CMV25_06200 [ATC61479.1]; CMV25_06185 [ATC61476.1]; CMV25_07925 [ATC61806.1]; CMV25_06095 [ATC61459.1]
GT4 (6): CMV25_05785 [ATC61412.1]; CMV25_05545 [ATC61370.1]; CMV25_05790 [ATC61413.1]; CMV25_06090 [ATC61458.1]; CMV25_05550 [ATC61371.1]; CMV25_06115 [ATC61463.1]
GT5 (1): CMV25_07505 [ATC61728.1]
GT14 (1): CMV25_05565 [ATC61374.1]
GT28 (1): CMV25_06845 (MurG) [ATC61601.1]
GT32 (1): CMV25_06165 [ATC61472.1]
GT35 (1): CMV25_07510 [ATC61729.1]
GT51 (3): CMV25_04280 [ATC61144.1]; CMV25_07425 [ATC61714.1]; CMV25_06375 [ATC61512.1]
GT113 (1): CMV25_10490 [ATC62260.1]
GT119 (2): CMV25_02675 [ATC62362.1]; CMV25_08790 [ATC61952.1]
GTnc (1): CMV25_06155 [ATC61470.1]
CE9 (2): CMV25_10510 (NagA) [ATC62264.1]; CMV25_01730 (NagA) [ATC60686.1]
CBM34+GH13 (1): CMV25_09085 [ATC62398.1]
CBM48+GH13 (1): CMV25_07490 [ATC61725.1]
CBM50 (1): CMV25_07275 [ATC61685.1]
CBM50+CBM50+CBM50 (1): CMV25_04770 [ATC61235.1]
CBM50+GHnc (1): CMV25_05185 [ATC61316.1]